Organism: Pseudomonas caspiana. Proteins placed by automatic annotation (unreviewed entries).

Member: enoyl-CoA hydratase (EC 4.2.1.17); 3-hydroxyacyl-CoA dehydrogenase (EC 1.1.1.35); 3-hydroxybutyryl-CoA epimerase (EC 5.1.2.3); Delta(3)-Delta(2)-enoyl-CoA isomerase (EC 5.3.3.8). Genes: fadB (AUC60_05555, A0A1Y3P4W2)
  a (3S)-3-hydroxyacyl-CoA = a (2E)-enoyl-CoA + H2O [RHEA:16105]
  a (3S)-3-hydroxyacyl-CoA + NAD(+) = a 3-oxoacyl-CoA + NADH + H(+) [RHEA:22432]
  a 4-saturated-(3S)-3-hydroxyacyl-CoA = a (3E)-enoyl-CoA + H2O [RHEA:20724]
  (3S)-3-hydroxybutanoyl-CoA = (3R)-3-hydroxybutanoyl-CoA [RHEA:21760]
  a (3E)-enoyl-CoA = a 4-saturated (2E)-enoyl-CoA [RHEA:45228]
  a (3Z)-enoyl-CoA = a 4-saturated (2E)-enoyl-CoA [RHEA:45900]
Member: long-chain-acyl-CoA dehydrogenase (EC 1.3.8.8); medium-chain acyl-CoA dehydrogenase (EC 1.3.8.7). Genes: fadE (AUC60_24555, A0A1Y3P0Y8)
  a long-chain 2,3-saturated fatty acyl-CoA + oxidized [electron-transfer flavoprotein] + H(+) = a long-chain (2E)-enoyl-CoA + reduced [electron-transfer flavoprotein] [RHEA:17721]
  a medium-chain 2,3-saturated fatty acyl-CoA + oxidized [electron-transfer flavoprotein] + H(+) = a medium-chain (2E)-enoyl-CoA + reduced [electron-transfer flavoprotein] [RHEA:14477]
Member: acetyl-CoA C-acyltransferase (EC 2.3.1.16). Genes: fadA (AUC60_05550, A0A1Y3P4U3)
  an acyl-CoA + acetyl-CoA = a 3-oxoacyl-CoA + CoA [RHEA:21564]
Other members. Genes: AUC60_17195 (A0A1Y3P210)

Pathway: fatty acid beta-oxidation (lipid metabolism) in Pseudomonas caspiana.
